Nitrate reduction (assimilation) in Plenodomus tracheiphilus IPT5

Class: Nitrogen metabolism. Proteins placed by automatic annotation (unreviewed entries).

Member: nitrite reductase [NAD(P)H] (EC 1.7.1.4); nitrite reductase (NADH) (EC 1.7.1.15). Genes: T440DRAFT_482395 (A0A6A7ATE4)
  NH4(+) + 3 NAD(+) + 2 H2O = nitrite + 3 NADH + 5 H(+) [RHEA:24628]
  NH4(+) + 3 NADP(+) + 2 H2O = nitrite + 3 NADPH + 5 H(+) [RHEA:24632]
